# Vitamin B6 metabolism - Tessaracoccus palaemonis
KEGG pathway tej00750
Organism: Tessaracoccus palaemonis (Prokaryotes > Bacteria > Actinomycetota > Tessaracoccus)
Derived from the reference map by orthology, which does not show that the pathway is active here.
Only part of this genome's gene assignments is listed here.
Class: Metabolism > Metabolism of cofactors and vitamins

Reactions
* 2-Oxo-3-hydroxy-4-phosphobutanoate <=> O-Phospho-4-hydroxy-L-threonine. O-Phospho-4-hydroxy-L-threonine + 2-Oxoglutarate <=> 2-Oxo-3-hydroxy-4-phosphobutanoate + L-Glutamate (R05085, EC 2.6.1.52). Catalysed by phosphoserine aminotransferase: serC (KDB89_02555).
* Pyridoxine phosphate => Pyridoxal phosphate. Pyridoxine phosphate + Oxygen <=> Hydrogen peroxide + Pyridoxal phosphate (R00278, EC 1.4.3.5). Catalysed by pyridoxamine 5'-phosphate oxidase: pdxH (KDB89_02010).
* O-Phospho-4-hydroxy-L-threonine => 4-Hydroxy-L-threonine. O-Phospho-4-hydroxy-L-threonine + H2O <=> 4-Hydroxy-L-threonine + Orthophosphate (R05086, EC 4.2.3.1). Catalysed by threonine synthase: thrC (KDB89_01710).
* Pyridoxal => Pyridoxal phosphate. ATP + Pyridoxal <=> ADP + Pyridoxal phosphate (R00174, EC 2.7.1.35). Catalysed by pyridoxine kinase: pdxY (KDB89_07470).
* Pyridoxine <=> Pyridoxal. Pyridoxine + Oxygen <=> Pyridoxal + Hydrogen peroxide (R01711, EC 1.4.3.5). Catalysed by pyridoxamine 5'-phosphate oxidase: pdxH.
* Pyridoxine => Pyridoxine phosphate. ATP + Pyridoxine <=> ADP + Pyridoxine phosphate (R01909, EC 2.7.1.35). Catalysed by pyridoxine kinase: pdxY.
* Pyridoxamine phosphate => Pyridoxal phosphate. Pyridoxamine phosphate + H2O + Oxygen <=> Pyridoxal phosphate + Ammonia + Hydrogen peroxide (R00277, EC 1.4.3.5). Catalysed by pyridoxamine 5'-phosphate oxidase: pdxH.
* Pyridoxamine <=> Pyridoxal. Pyridoxamine + H2O + Oxygen <=> Pyridoxal + Ammonia + Hydrogen peroxide (R01710, EC 1.4.3.5). Catalysed by pyridoxamine 5'-phosphate oxidase: pdxH.
* Pyridoxamine => Pyridoxamine phosphate. ATP + Pyridoxamine <=> ADP + Pyridoxamine phosphate (R02493, EC 2.7.1.35). Catalysed by pyridoxine kinase: pdxY.
